MapMan bin: Cellular respiration > oxidative phosphorylation > NADH dehydrogenase complex > module Q (electron output) > component NQO6/PSST
Species: Utricularia gibba
Database: MapMan bin assignment (PLAZA 5.0)
Identifier: 2.4.1.2.3
Parent bin: Cellular respiration > oxidative phosphorylation > NADH dehydrogenase complex > module Q (electron output)

Genes assigned to this bin (2):
- unitig_0.g2564
- unitig_88.g27684
